Triacylglycerol biosynthesis in Sipha flava

Class: Glycerolipid metabolism. Proteins placed by automatic annotation (unreviewed entries).

Member: diacylglycerol O-acyltransferase (EC 2.3.1.20); long-chain-alcohol O-fatty-acyltransferase (EC 2.3.1.75). Genes: LOC112682781 (A0A2S2R4Z9)
  an acyl-CoA + a 1,2-diacyl-sn-glycerol = a triacyl-sn-glycerol + CoA [RHEA:10868]
  a long chain fatty alcohol + a fatty acyl-CoA = a long-chain alcohol wax ester + CoA [RHEA:38443]
